Teichoic acid biosynthesis - Entomospira culicis
KEGG pathway ecul00552
Organism: Entomospira culicis (Prokaryotes > Bacteria > Spirochaetota > Entomospira)
Derived from the reference map by orthology, which does not show that the pathway is active here.
Only part of this genome's gene assignments is listed here.
Class: Metabolism > Glycan biosynthesis and metabolism

Teichoic acids (TAs) are a class of cell surface glycopolymers found in the cell wall of Gram-positive bacteria. They are anionic polymers consisting of glycerol phosphate (GroP) or ribitol phosphate (RboP) repeat units linked by phosphodiester bonds. There are two types of teichoic acids: wall teichoic acid (WTA), which is attached to peptidoglycan by a disaccharide linkage unit, and lipoteichoic acid (LTA), which is attached to the plasma membrane by the Glc-DAG anchor. The repat units of both WTA and LTA may further be modified by glycosyl residues and/or D-alanine esters, generating structural variations.

## Reactions
  di-trans,poly-cis-Undecaprenyl diphosphate => di-trans,poly-cis-Undecaprenyl phosphate. di-trans,poly-cis-Undecaprenyl diphosphate + H2O <=> di-trans,poly-cis-Undecaprenyl phosphate + Orthophosphate (R05627, EC 3.6.1.27). Catalysed by undecaprenyl-diphosphatase: PVA46_07830.
